L-proline biosynthesis in Beijerinckia indica subsp. indica ATCC 9039

Class: Amino-acid biosynthesis. Proteins placed by automatic annotation (unreviewed entries).

Sub-pathway: L-glutamate 5-semialdehyde from L-glutamate
Step 1 of 2: glutamate 5-kinase (EC 2.7.2.11). Genes: proB (Bind_0414, B2IE43)
  L-glutamate + ATP = L-glutamyl 5-phosphate + ADP [RHEA:14877]

Sub-pathway: L-proline from L-glutamate 5-semialdehyde
Step 1 of 1: pyrroline-5-carboxylate reductase (EC 1.5.1.2). Genes: proC (Bind_1258, B2IJM7)
  L-proline + NAD(+) = (S)-1-pyrroline-5-carboxylate + NADH + 2 H(+) [RHEA:14105]
  L-proline + NADP(+) = (S)-1-pyrroline-5-carboxylate + NADPH + 2 H(+) [RHEA:14109]

Not placed at a step:
Other members. Genes: Bind_2814 (B2IK08)
